# ORGLA04G0177200 targets (part 2 of 5)

Organism: Oryza glaberrima
Source: PlantRegMap
Method: promoter motif matches that lie in conserved elements or pass the FunTFBS conservation filter

Targets with a functional binding site (FunTFBS), continued:
ORGLA03G0325400, ORGLA07G0170200, EPlOGLG00000027515, ORGLA03G0035100, ORGLA02G0191400, ORGLA01G0076800, ORGLA12G0066800, ORGLA03G0099100, EPlOGLG00000035575, ORGLA04G0056900, EPlOGLG00000012546, ORGLA08G0226000, ORGLA10G0020600, ORGLA03G0381200, ORGLA03G0337200, ORGLA12G0148800, EPlOGLG00000019859, ORGLA12G0125800, EPlOGLG00000013402, EPlOGLG00000031715, ORGLA08G0186900, ORGLA09G0033400, ORGLA04G0243400, ORGLA06G0231200, ORGLA06G0028100,
ORGLA06G0039900, ORGLA07G0234400, EPlOGLG00000026009, EPlOGLG00000001622, EPlOGLG00000009283, ORGLA08G0226300, ORGLA02G0187200, ORGLA01G0362700, ORGLA03G0384600, ORGLA07G0039600, ORGLA09G0160100, EPlOGLG00000000789, ORGLA01G0106300, ORGLA06G0201500, ORGLA03G0142100, ORGLA05G0027900, ORGLA02G0332300, ORGLA07G0075000, EPlOGLG00000001788, ORGLA10G0124300, EPlOGLG00000003181, EPlOGLG00000018473, ORGLA02G0042900, ORGLA01G0094400, ORGLA12G0088700,
ORGLA08G0177200, ORGLA07G0034500, ORGLA03G0075200, ORGLA03G0217300, ORGLA03G0181300, ORGLA05G0110300, ORGLA02G0214200, ORGLA04G0261900, ORGLA06G0276800, ORGLA12G0030100, EPlOGLG00000004464, ORGLA11G0054300, ORGLA02G0213900, ORGLA05G0051000, EPlOGLG00000024607, ORGLA02G0087700, ORGLA01G0067500, ORGLA03G0131100, ORGLA01G0371200, EPlOGLG00000028552, ORGLA07G0072400, ORGLA11G0033000, ORGLA05G0185800, EPlOGLG00000001216, ORGLA11G0034800,
ORGLA12G0178100, ORGLA04G0173000, ORGLA08G0179900, ORGLA05G0190000, ORGLA09G0065400, ORGLA03G0104000, ORGLA11G0156800, ORGLA03G0159100, EPlOGLG00000030545, EPlOGLG00000007841, ORGLA04G0017700, ORGLA08G0157600, ORGLA01G0115400, ORGLA02G0047800, ORGLA03G0414300, ORGLA04G0175500, ORGLA06G0193200, ORGLA06G0235000, ORGLA11G0040200, ORGLA10G0049500, EPlOGLG00000011883, ORGLA02G0186600, EPlOGLG00000007140, ORGLA03G0241800, EPlOGLG00000011875,
ORGLA11G0045200, EPlOGLG00000007835, ORGLA01G0074600, EPlOGLG00000032060, EPlOGLG00000001551, ORGLA03G0050500, EPlOGLG00000034442, ORGLA06G0088200, EPlOGLG00000013567, ORGLA09G0094200, ORGLA12G0043300, ORGLA05G0035300, ORGLA01G0371900, ORGLA03G0299600, ORGLA01G0057500, ORGLA02G0306300, ORGLA11G0133100, ORGLA10G0048500, ORGLA10G0133500, ORGLA02G0246900, ORGLA05G0202100, ORGLA10G0077900, ORGLA06G0007300, ORGLA12G0069300, ORGLA07G0188500,
ORGLA08G0041900, ORGLA10G0066900, ORGLA03G0089500, ORGLA01G0044800, ORGLA03G0351800, ORGLA03G0382600, ORGLA07G0143400, ORGLA05G0221000, ORGLA07G0260400, ORGLA08G0066500, ORGLA02G0093200, ORGLA03G0168100, ORGLA03G0269800, ORGLA07G0120800, ORGLA12G0203400, ORGLA12G0205900, ORGLA01G0347200, ORGLA12G0101600, EPlOGLG00000005576, ORGLA03G0109700, ORGLA05G0138300, EPlOGLG00000015279, ORGLA02G0321400, ORGLA06G0155500, ORGLA03G0392000,
ORGLA06G0038700, ORGLA06G0157900, EPlOGLG00000015258, ORGLA06G0230100, ORGLA02G0356800, ORGLA07G0125800, ORGLA03G0166900, ORGLA08G0132700, ORGLA08G0065900, ORGLA02G0280800, ORGLA06G0108100, ORGLA06G0002100, ORGLA04G0238900, EPlOGLG00000015040, ORGLA05G0109400, EPlOGLG00000013630, ORGLA02G0267500, ORGLA04G0107900, EPlOGLG00000001529, EPlOGLG00000038924, ORGLA01G0028600, ORGLA10G0102800, EPlOGLG00000020476, ORGLA03G0381600, ORGLA08G0230700,
ORGLA01G0046800, ORGLA01G0274300, ORGLA02G0334000, EPlOGLG00000030291, ORGLA09G0102500, EPlOGLG00000018115, ORGLA03G0301300, ORGLA07G0121500, ORGLA07G0142100, ORGLA01G0221800, ORGLA06G0165800, ORGLA08G0040800, ORGLA01G0313600, ORGLA04G0012700, ORGLA01G0356200, ORGLA12G0099600, ORGLA03G0052600, ORGLA01G0270300, ORGLA08G0111800, ORGLA10G0138900, EPlOGLG00000026668, ORGLA09G0143400, ORGLA02G0003500, ORGLA03G0362300, ORGLA12G0001400,
ORGLA01G0203500, ORGLA10G0062200, EPlOGLG00000009007, EPlOGLG00000001735, EPlOGLG00000001892, ORGLA04G0132400, ORGLA07G0055000, ORGLA03G0167100, ORGLA07G0142300, ORGLA07G0087000, ORGLA06G0231400, EPlOGLG00000018704, ORGLA06G0210700, ORGLA03G0253300, ORGLA09G0126500, ORGLA07G0032700, EPlOGLG00000039713, ORGLA12G0135100, ORGLA07G0216600, ORGLA03G0136500, EPlOGLG00000028891, EPlOGLG00000037280, EPlOGLG00000011213, ORGLA03G0081800, ORGLA03G0078400,
ORGLA12G0085800, EPlOGLG00000020065, EPlOGLG00000019791, ORGLA03G0365900, ORGLA02G0064200, ORGLA02G0098800, ORGLA01G0077900, ORGLA03G0365700, ORGLA05G0141800, ORGLA08G0019900, ORGLA06G0136700, ORGLA09G0118800, EPlOGLG00000003695, ORGLA07G0067700, EPlOGLG00000014806, ORGLA01G0289000, EPlOGLG00000014378, EPlOGLG00000001217, EPlOGLG00000020137, ORGLA05G0084800, ORGLA03G0165800, ORGLA08G0124600, ORGLA10G0018700, ORGLA08G0091300, ORGLA08G0229300,
ORGLA10G0146800, ORGLA12G0151100, ORGLA02G0209400, ORGLA06G0090600, EPlOGLG00000032221, ORGLA04G0130400, EPlOGLG00000029461, ORGLA04G0258300, ORGLA02G0229500, ORGLA02G0284900, EPlOGLG00000041002, ORGLA04G0116900, ORGLA04G0123600, ORGLA07G0145200, EPlOGLG00000002299, ORGLA02G0298100, ORGLA02G0326200, ORGLA06G0010400, ORGLA07G0054700, EPlOGLG00000020900, ORGLA02G0209200, EPlOGLG00000021141, ORGLA03G0313000, EPlOGLG00000010266, ORGLA07G0192400,
EPlOGLG00000017074, ORGLA06G0038400, ORGLA08G0027100, ORGLA03G0348300, ORGLA03G0328400, ORGLA08G0086100, ORGLA08G0041500, EPlOGLG00000035814, EPlOGLG00000029297, ORGLA06G0117600, ORGLA02G0332200, ORGLA06G0136800, ORGLA05G0018500, ORGLA09G0087600, ORGLA06G0031500, ORGLA01G0166100, ORGLA02G0019300, ORGLA06G0007600, ORGLA09G0079400, ORGLA01G0389800, ORGLA03G0019400, ORGLA08G0161200, ORGLA01G0286900, EPlOGLG00000016543, ORGLA02G0091600,
ORGLA03G0290800, ORGLA12G0075400, ORGLA06G0244800, ORGLA03G0356300, ORGLA01G0098000, ORGLA02G0343400, ORGLA01G0234100, ORGLA11G0111600, ORGLA12G0065000, ORGLA05G0172800, ORGLA12G0158600, ORGLA01G0316500, ORGLA03G0211700, ORGLA11G0164900, ORGLA06G0174100, ORGLA05G0033100, ORGLA05G0079200, EPlOGLG00000001859, ORGLA03G0121300, ORGLA01G0048400, EPlOGLG00000025720, ORGLA05G0083500, EPlOGLG00000023937, ORGLA07G0262700, ORGLA08G0133100,
EPlOGLG00000021379, EPlOGLG00000008105, ORGLA05G0072200, ORGLA06G0158500, EPlOGLG00000020068, ORGLA10G0064100, ORGLA11G0032900, ORGLA06G0043500, ORGLA03G0134100, ORGLA07G0196900, ORGLA02G0081700, ORGLA07G0235500, ORGLA03G0004500, ORGLA03G0326400, ORGLA12G0089800, ORGLA03G0126200, EPlOGLG00000017188, EPlOGLG00000012935, ORGLA05G0048500, EPlOGLG00000040389, ORGLA07G0251200, ORGLA01G0300800, EPlOGLG00000006660, ORGLA09G0102000, ORGLA05G0113800,
ORGLA02G0269600, ORGLA12G0154700, ORGLA01G0204900, ORGLA04G0153900, ORGLA10G0150800, EPlOGLG00000034438, ORGLA10G0076900, ORGLA08G0218400, ORGLA05G0187800, ORGLA02G0051700, EPlOGLG00000010509, ORGLA12G0205000, ORGLA03G0274400, ORGLA08G0084700, ORGLA06G0079900, ORGLA01G0239700, ORGLA11G0222500, ORGLA01G0337900, ORGLA09G0018600, ORGLA10G0102100, ORGLA04G0154200, ORGLA07G0090200, ORGLA06G0070500, ORGLA03G0320600, ORGLA03G0119500,
ORGLA07G0082400, ORGLA08G0079500, ORGLA01G0012000, EPlOGLG00000022584, ORGLA02G0014100, ORGLA05G0073900, ORGLA12G0035500, ORGLA03G0227900, EPlOGLG00000019918, ORGLA05G0043500, EPlOGLG00000033632, ORGLA09G0155400, ORGLA06G0062300, ORGLA08G0053900, ORGLA01G0155600, ORGLA03G0042200, EPlOGLG00000026200, ORGLA06G0072700, EPlOGLG00000017791, ORGLA05G0124100, ORGLA03G0332400, ORGLA03G0384100, ORGLA06G0165900, ORGLA04G0253800, ORGLA10G0109200,
ORGLA05G0011000, ORGLA04G0011300, ORGLA04G0018900, ORGLA09G0134500, ORGLA01G0060900, ORGLA07G0176000, ORGLA03G0037300, ORGLA12G0163200, ORGLA07G0103300, ORGLA02G0013500, ORGLA10G0123400, EPlOGLG00000021221, ORGLA07G0027900, ORGLA07G0175500, EPlOGLG00000020232, ORGLA06G0177100, ORGLA05G0166400, EPlOGLG00000013794, ORGLA06G0039000, ORGLA06G0210900, ORGLA06G0144800, EPlOGLG00000030445, ORGLA11G0041000, ORGLA12G0106200, EPlOGLG00000029633,
ORGLA10G0007000, ORGLA02G0141000, ORGLA01G0090100, ORGLA03G0010500, ORGLA07G0117000, ORGLA09G0014200, ORGLA03G0065800, ORGLA04G0221900, EPlOGLG00000003148, ORGLA09G0101300, ORGLA02G0068000, ORGLA05G0189900, ORGLA08G0024100, ORGLA01G0134300, ORGLA03G0177300, ORGLA01G0179000, ORGLA08G0217300, EPlOGLG00000030280, ORGLA07G0209800, ORGLA03G0360100, ORGLA01G0078900, ORGLA11G0011600, ORGLA03G0134700, ORGLA01G0284000, ORGLA04G0155500,
EPlOGLG00000023123, ORGLA02G0048400, ORGLA09G0050100, ORGLA03G0050100, ORGLA08G0139700, EPlOGLG00000030622, ORGLA03G0360200, ORGLA01G0112700, ORGLA09G0137300, ORGLA01G0349800, EPlOGLG00000038509, ORGLA04G0100300, EPlOGLG00000026350, EPlOGLG00000039873, ORGLA11G0028700, ORGLA02G0137300, ORGLA05G0130300, ORGLA01G0253300, EPlOGLG00000021378, ORGLA10G0026800, ORGLA09G0139700, ORGLA09G0055800, EPlOGLG00000029866, ORGLA12G0153000, EPlOGLG00000024413,
ORGLA03G0047300, ORGLA06G0042000, ORGLA07G0047300, EPlOGLG00000003082, ORGLA07G0251300, EPlOGLG00000023444, ORGLA02G0019800, ORGLA03G0117600, ORGLA04G0147400, ORGLA06G0058000, ORGLA09G0128800, ORGLA03G0348400, ORGLA01G0367100, ORGLA03G0186800, ORGLA04G0138700, EPlOGLG00000036947, ORGLA01G0064900, EPlOGLG00000034960, EPlOGLG00000016485, ORGLA01G0168500, ORGLA06G0018700, EPlOGLG00000034463, ORGLA01G0254000, EPlOGLG00000030586, EPlOGLG00000034065,
ORGLA08G0230800, ORGLA03G0023200, ORGLA04G0090200, ORGLA03G0294300, EPlOGLG00000035028, EPlOGLG00000001967, ORGLA03G0407900, ORGLA07G0188200, ORGLA03G0364800, EPlOGLG00000001785, ORGLA07G0074100, ORGLA07G0265900, ORGLA03G0218600, ORGLA03G0319400, ORGLA10G0067900, EPlOGLG00000008643, EPlOGLG00000012395, ORGLA05G0171500, EPlOGLG00000028740, ORGLA01G0262200, EPlOGLG00000003102, ORGLA01G0155500, ORGLA12G0133400, ORGLA01G0209800, ORGLA05G0045100,
ORGLA10G0126500, ORGLA01G0326300, ORGLA12G0161100, ORGLA12G0182200, EPlOGLG00000011484, ORGLA06G0187600, ORGLA12G0080400, ORGLA01G0045200, ORGLA07G0019900, EPlOGLG00000032598, EPlOGLG00000017874, ORGLA07G0263000, ORGLA05G0089400, ORGLA03G0126100, ORGLA07G0093700, ORGLA02G0158300, ORGLA07G0031500, ORGLA12G0089600, ORGLA03G0121700, ORGLA05G0228000, ORGLA03G0057700, ORGLA03G0227600, ORGLA04G0128400, EPlOGLG00000022223, ORGLA06G0226500,
ORGLA02G0016100, EPlOGLG00000013200, EPlOGLG00000040583, ORGLA06G0087700, ORGLA12G0153800, EPlOGLG00000024395, ORGLA01G0402900, ORGLA02G0153500, ORGLA06G0272500, ORGLA09G0086000, EPlOGLG00000029435, ORGLA02G0202300, ORGLA07G0249700, ORGLA12G0141800, EPlOGLG00000001873, ORGLA04G0103600, ORGLA01G0156500, EPlOGLG00000036935, EPlOGLG00000015360, EPlOGLG00000008392, ORGLA04G0278100, EPlOGLG00000036468, ORGLA08G0167900, ORGLA07G0091500, ORGLA09G0122000,
EPlOGLG00000023681, ORGLA01G0056600, ORGLA06G0175700, ORGLA04G0121000, ORGLA12G0097100, ORGLA07G0098300, ORGLA04G0047600, ORGLA08G0127300, ORGLA10G0108100, ORGLA05G0036900, ORGLA03G0333500, ORGLA03G0201700, ORGLA05G0133400, ORGLA07G0015700, ORGLA08G0218800, ORGLA07G0156600, ORGLA12G0161400, ORGLA01G0098900, ORGLA02G0180600, ORGLA11G0214900, EPlOGLG00000016413, ORGLA05G0049200, ORGLA05G0166700, ORGLA06G0064400, EPlOGLG00000001023,
ORGLA09G0119500, EPlOGLG00000026969, ORGLA09G0065200, ORGLA05G0006200, ORGLA06G0027500, ORGLA10G0045000, ORGLA08G0216900, ORGLA07G0139900, EPlOGLG00000034515, ORGLA03G0080800, ORGLA03G0229200, ORGLA02G0179600, ORGLA03G0408900, ORGLA03G0358500, ORGLA07G0002400, EPlOGLG00000005577, ORGLA09G0045300, ORGLA02G0209000, ORGLA04G0017000, ORGLA01G0167300, ORGLA03G0300000, ORGLA10G0146900, ORGLA02G0035700, ORGLA11G0018200, EPlOGLG00000001966,
ORGLA08G0149300, ORGLA02G0118600, ORGLA10G0098600, ORGLA05G0035700, ORGLA08G0107900, ORGLA07G0042800, ORGLA11G0052400, ORGLA11G0203600, ORGLA03G0162100, ORGLA09G0039300, ORGLA01G0068000, ORGLA07G0180000, ORGLA03G0382700, EPlOGLG00000012800, EPlOGLG00000001857, EPlOGLG00000005159, ORGLA06G0019600, EPlOGLG00000029488, EPlOGLG00000038724, EPlOGLG00000017629, ORGLA04G0232300, ORGLA06G0070100, ORGLA11G0198100, ORGLA03G0068800, ORGLA08G0108000,
ORGLA01G0005700, ORGLA02G0181900, ORGLA09G0058900, ORGLA02G0077900, ORGLA10G0112100, ORGLA02G0191700, ORGLA05G0018400, ORGLA08G0052300, ORGLA02G0099300, ORGLA06G0246300, EPlOGLG00000016080, ORGLA05G0187400, ORGLA12G0140800, ORGLA02G0014500, ORGLA10G0037400, ORGLA09G0074400, EPlOGLG00000040017, ORGLA09G0071800, ORGLA03G0116100, ORGLA07G0174300, ORGLA03G0238000, ORGLA10G0002000, ORGLA01G0154200, ORGLA03G0322000, EPlOGLG00000021331,
ORGLA07G0085300, EPlOGLG00000038849, EPlOGLG00000028228, ORGLA06G0083900, ORGLA02G0272600, ORGLA02G0347900, ORGLA01G0315200, ORGLA12G0197600, ORGLA04G0085300, ORGLA03G0076900, EPlOGLG00000032337, ORGLA07G0025300, ORGLA04G0083400, ORGLA01G0298300, ORGLA01G0027800, ORGLA01G0323800, ORGLA09G0031200, ORGLA10G0023100, ORGLA03G0040800, ORGLA01G0355200, ORGLA04G0087200, ORGLA01G0178900, ORGLA03G0313900, ORGLA04G0024200, ORGLA02G0209600,
ORGLA05G0225900, EPlOGLG00000033616, ORGLA12G0124400, ORGLA11G0020800, EPlOGLG00000018454, ORGLA11G0076700, ORGLA06G0164800, EPlOGLG00000023067, ORGLA01G0163600, ORGLA06G0109500, ORGLA10G0092600, ORGLA03G0005400, ORGLA09G0145300, ORGLA05G0231300, EPlOGLG00000034099, ORGLA01G0262000, ORGLA10G0094400, ORGLA11G0002200, ORGLA02G0195100, ORGLA01G0359100, ORGLA12G0139800, ORGLA01G0182600, EPlOGLG00000016718, ORGLA11G0030100, ORGLA11G0115800,
EPlOGLG00000005676, ORGLA05G0210200, ORGLA02G0017600, ORGLA09G0181300, EPlOGLG00000024001, ORGLA08G0082400, EPlOGLG00000026681, ORGLA07G0058500, EPlOGLG00000018216, ORGLA01G0400300, ORGLA06G0149400, ORGLA07G0176800, ORGLA01G0237900, ORGLA03G0044500, ORGLA08G0218300, EPlOGLG00000030625, ORGLA10G0140400, ORGLA08G0112300, ORGLA01G0015500, ORGLA06G0216500, EPlOGLG00000010492, ORGLA06G0060400, ORGLA01G0259500, ORGLA05G0129500, ORGLA06G0202700,
ORGLA09G0152100, ORGLA06G0205500, EPlOGLG00000019056, ORGLA02G0070700, ORGLA06G0145700, EPlOGLG00000020268, ORGLA02G0000600, ORGLA09G0137500, EPlOGLG00000025932, ORGLA05G0045500, ORGLA03G0083400, EPlOGLG00000034796, ORGLA06G0289000, ORGLA03G0214600, ORGLA04G0090600, ORGLA09G0065500, EPlOGLG00000003115, EPlOGLG00000037605, ORGLA05G0022300, ORGLA06G0137100, EPlOGLG00000038582, ORGLA06G0236200, ORGLA02G0161900, ORGLA06G0170200, ORGLA12G0054900,
EPlOGLG00000035817, ORGLA07G0191600, ORGLA05G0107900, ORGLA05G0167300, ORGLA04G0096600, ORGLA11G0138900, ORGLA03G0308000, ORGLA01G0126400, EPlOGLG00000023799, EPlOGLG00000004092, EPlOGLG00000034326, ORGLA03G0224100, ORGLA01G0311100, EPlOGLG00000000725, ORGLA11G0108600, ORGLA02G0069500, EPlOGLG00000011523, ORGLA12G0174800, ORGLA02G0245100, ORGLA09G0101700, ORGLA03G0022700, ORGLA12G0028300, ORGLA08G0232300, ORGLA01G0132400, ORGLA12G0067700,
ORGLA01G0240800, ORGLA06G0165500, ORGLA02G0293100, ORGLA03G0161300, ORGLA11G0159300, ORGLA02G0268100, ORGLA12G0062200, ORGLA04G0156300, ORGLA10G0135800, EPlOGLG00000016548, ORGLA11G0088500, ORGLA02G0291600, ORGLA03G0010400, ORGLA10G0143100, ORGLA01G0243100, ORGLA07G0034800, ORGLA03G0401200, EPlOGLG00000040806, ORGLA09G0115800, ORGLA08G0195700, EPlOGLG00000037501, ORGLA02G0018200, ORGLA03G0138700, ORGLA08G0216700, ORGLA07G0176700,
ORGLA08G0112500, ORGLA04G0184500, ORGLA12G0114300, ORGLA01G0287700, EPlOGLG00000001737, ORGLA01G0395200, EPlOGLG00000019925, ORGLA03G0091700, ORGLA03G0193600, EPlOGLG00000024557, ORGLA02G0070200, ORGLA12G0203000, ORGLA05G0219900, EPlOGLG00000018869, ORGLA07G0082700, ORGLA07G0189300, ORGLA11G0132400, ORGLA01G0049700, ORGLA03G0386200, ORGLA02G0023300, EPlOGLG00000029926, ORGLA11G0034400, ORGLA07G0252000, ORGLA10G0128400, ORGLA02G0071800,
ORGLA03G0146700, ORGLA01G0321300, ORGLA06G0043300, ORGLA01G0362600, EPlOGLG00000019743, ORGLA07G0046600, ORGLA06G0118200, ORGLA01G0022300, ORGLA03G0025100, ORGLA01G0406400, ORGLA08G0185300, ORGLA03G0158600, EPlOGLG00000040995, EPlOGLG00000004692, EPlOGLG00000023736, ORGLA08G0090500, ORGLA04G0223500, EPlOGLG00000041035, EPlOGLG00000025482, EPlOGLG00000009392, ORGLA05G0161300, ORGLA04G0171700, ORGLA09G0028400, ORGLA08G0020100, ORGLA06G0218600,
ORGLA03G0099300, EPlOGLG00000030454, ORGLA01G0096100, EPlOGLG00000015582, EPlOGLG00000025429, EPlOGLG00000025604, ORGLA05G0208900, ORGLA04G0253000, ORGLA07G0194600, ORGLA07G0214600, ORGLA05G0192600, ORGLA06G0062400, ORGLA06G0227400, ORGLA02G0138800, ORGLA12G0134100, EPlOGLG00000040486, ORGLA09G0014400, EPlOGLG00000024417, ORGLA10G0020300, ORGLA02G0301300, EPlOGLG00000018941, ORGLA10G0101000, ORGLA05G0174300, ORGLA05G0129100, ORGLA01G0061700,
ORGLA03G0017500, ORGLA09G0091000, ORGLA04G0030400, ORGLA05G0152800, ORGLA07G0178700, ORGLA03G0336700, ORGLA02G0070600, ORGLA05G0137300, ORGLA03G0293100, ORGLA08G0231100, ORGLA08G0024300, ORGLA03G0366300, ORGLA05G0115400, ORGLA09G0027900, EPlOGLG00000040406, ORGLA09G0022500, ORGLA01G0060400, ORGLA05G0069800, ORGLA06G0178100, ORGLA02G0331400, ORGLA05G0012000, EPlOGLG00000032226, EPlOGLG00000024277, EPlOGLG00000001505, ORGLA05G0228800,
ORGLA06G0116200, ORGLA06G0257200, ORGLA08G0187600, ORGLA01G0302900, ORGLA03G0173000, ORGLA01G0247900, ORGLA12G0161500, ORGLA03G0006600, ORGLA06G0219500, ORGLA10G0144200, ORGLA11G0121600, ORGLA03G0090200, ORGLA11G0108300, ORGLA05G0045600, ORGLA02G0312800, ORGLA08G0218700, ORGLA03G0136400, ORGLA04G0172100, ORGLA08G0101400, ORGLA12G0010800, ORGLA06G0117500, ORGLA01G0204000, ORGLA02G0310100, ORGLA07G0211800, ORGLA06G0230300,
ORGLA02G0139600, ORGLA07G0041600, ORGLA06G0060700, ORGLA06G0039600, ORGLA03G0048400, ORGLA03G0008300, ORGLA11G0068500, ORGLA01G0346000, EPlOGLG00000029987, ORGLA12G0155200, ORGLA05G0215400, ORGLA02G0177800, EPlOGLG00000031454, ORGLA09G0114900, ORGLA03G0239600, EPlOGLG00000019280, ORGLA01G0322700, EPlOGLG00000007813, ORGLA02G0169300, ORGLA02G0176500, ORGLA07G0245000, ORGLA01G0362400, ORGLA04G0182200, ORGLA02G0066300, EPlOGLG00000030456,
ORGLA07G0195300, ORGLA03G0081400, ORGLA05G0060700, ORGLA02G0041400, ORGLA03G0114700, ORGLA05G0052100, ORGLA07G0210600, ORGLA03G0356800, ORGLA07G0201900, ORGLA03G0095500, ORGLA03G0010800, ORGLA03G0267400, ORGLA11G0136000, ORGLA09G0010100, EPlOGLG00000018325, ORGLA07G0090000, ORGLA01G0304900, ORGLA03G0302000, EPlOGLG00000040986, ORGLA10G0117000, ORGLA08G0129600, ORGLA01G0407400, ORGLA04G0087100, ORGLA01G0072400, ORGLA03G0353300,
ORGLA03G0363400, ORGLA02G0036700, ORGLA06G0140000, ORGLA04G0129900, ORGLA10G0099000, ORGLA12G0160200, ORGLA11G0190100, ORGLA08G0178300, ORGLA07G0149700, ORGLA05G0181500, ORGLA09G0140900, ORGLA02G0088000, ORGLA07G0151400, ORGLA03G0384800, ORGLA08G0109100, ORGLA04G0249100, ORGLA07G0164800, ORGLA08G0057900, ORGLA07G0130200, ORGLA03G0131500, ORGLA02G0032600, ORGLA08G0001500, ORGLA05G0223100, ORGLA06G0082000, EPlOGLG00000029513,
EPlOGLG00000013872, EPlOGLG00000032032, ORGLA08G0145800, ORGLA06G0017000, EPlOGLG00000020531, ORGLA07G0047500, ORGLA07G0055600, ORGLA04G0219400, ORGLA03G0325600, EPlOGLG00000001730, ORGLA12G0096300, ORGLA07G0171900, ORGLA02G0054300, ORGLA01G0071500, ORGLA11G0169300, ORGLA01G0087300, ORGLA02G0060300, ORGLA03G0009200, ORGLA08G0087700, ORGLA06G0139900, ORGLA04G0106800, EPlOGLG00000019999, EPlOGLG00000019672, ORGLA08G0179000, ORGLA05G0085700,
ORGLA02G0027800, EPlOGLG00000016487, ORGLA05G0085400, ORGLA03G0270000, EPlOGLG00000033523, ORGLA12G0172100, ORGLA03G0224400, ORGLA03G0280000, ORGLA02G0001400, ORGLA09G0144000, ORGLA09G0078400, ORGLA04G0187500, ORGLA02G0246500, ORGLA03G0382500, ORGLA07G0063000, ORGLA03G0265900, ORGLA01G0154900, ORGLA05G0238900, ORGLA03G0061600, ORGLA05G0179700, ORGLA01G0251500, ORGLA08G0184100, ORGLA03G0349200, ORGLA03G0165400, ORGLA01G0141400,
ORGLA06G0184300, ORGLA12G0201800, ORGLA07G0249900, ORGLA03G0133500, ORGLA05G0164400, ORGLA02G0285000, ORGLA08G0143900, ORGLA08G0022200, ORGLA05G0165400, ORGLA11G0116200, ORGLA04G0103100, ORGLA04G0172500, ORGLA12G0089400, ORGLA03G0312000, ORGLA08G0217200, ORGLA11G0209500, ORGLA11G0045000, EPlOGLG00000004466, ORGLA12G0089700, ORGLA11G0171000, EPlOGLG00000034839, ORGLA11G0045300, ORGLA09G0141000, ORGLA03G0341600, ORGLA03G0159700,
EPlOGLG00000000947, ORGLA04G0263300, ORGLA04G0134400, ORGLA08G0000500, ORGLA02G0222500, ORGLA01G0032500, ORGLA09G0108800, ORGLA04G0132000, ORGLA03G0191300, ORGLA07G0219000, ORGLA07G0143000, ORGLA02G0093300, ORGLA06G0146900, ORGLA12G0027700, ORGLA06G0239100, ORGLA11G0069400, ORGLA12G0094500, ORGLA10G0116900, ORGLA12G0166700, ORGLA06G0183700, ORGLA01G0030600, ORGLA02G0055000, EPlOGLG00000004008, ORGLA02G0118200, ORGLA01G0180400,
ORGLA04G0151200, ORGLA08G0003700, ORGLA09G0170300, ORGLA06G0127600, ORGLA05G0056300, ORGLA05G0182500, ORGLA05G0188300, ORGLA05G0010900, ORGLA08G0077400, ORGLA02G0096900, ORGLA11G0167700, EPlOGLG00000006933, ORGLA12G0023100, EPlOGLG00000014193, ORGLA04G0174800, ORGLA01G0228300, ORGLA02G0200100, ORGLA05G0048100, ORGLA12G0056900, ORGLA09G0155600, ORGLA01G0281300, ORGLA02G0054800, ORGLA01G0360300, ORGLA06G0135300, EPlOGLG00000041003,
ORGLA06G0146800, ORGLA06G0107800, ORGLA01G0112100, ORGLA01G0310400, EPlOGLG00000014000, ORGLA10G0090300, ORGLA04G0277000, ORGLA09G0046600, ORGLA04G0034800, ORGLA02G0325000, ORGLA08G0028200, ORGLA06G0218700, ORGLA05G0030500, ORGLA03G0006000, ORGLA07G0044100, ORGLA06G0156600, EPlOGLG00000025094, ORGLA04G0068900, ORGLA07G0079400, ORGLA07G0243900, ORGLA02G0100000, ORGLA03G0186100, ORGLA09G0128500, EPlOGLG00000039367, EPlOGLG00000037825,
EPlOGLG00000026643, ORGLA04G0109000, EPlOGLG00000025381, ORGLA02G0207700, EPlOGLG00000031852, ORGLA10G0115900, ORGLA07G0043600, EPlOGLG00000002584, ORGLA10G0082900, ORGLA08G0005200, ORGLA03G0355600, ORGLA06G0210800, ORGLA05G0233100, ORGLA08G0220200, ORGLA08G0150400, ORGLA03G0100300, ORGLA12G0138200

Targets with a motif in a conserved element (5579):
eif(iso)4g, EPlOGLG00000000050, EPlOGLG00000000737, EPlOGLG00000000767, EPlOGLG00000000781, EPlOGLG00000000811, EPlOGLG00000000827, EPlOGLG00000001104, EPlOGLG00000001115, EPlOGLG00000001168, EPlOGLG00000001171, EPlOGLG00000001175, EPlOGLG00000001250, EPlOGLG00000001266, EPlOGLG00000001273, EPlOGLG00000001387, EPlOGLG00000001503, EPlOGLG00000001511, EPlOGLG00000001558, EPlOGLG00000001591, EPlOGLG00000001608, EPlOGLG00000001615, EPlOGLG00000001627, EPlOGLG00000001631, EPlOGLG00000001635,
EPlOGLG00000001660, EPlOGLG00000001783, EPlOGLG00000001784, EPlOGLG00000001795, EPlOGLG00000001800, EPlOGLG00000001803, EPlOGLG00000001806, EPlOGLG00000001821, EPlOGLG00000001827, EPlOGLG00000001832, EPlOGLG00000001839, EPlOGLG00000001860, EPlOGLG00000001874, EPlOGLG00000001897, EPlOGLG00000001899, EPlOGLG00000001931, EPlOGLG00000001934, EPlOGLG00000001953, EPlOGLG00000001976, EPlOGLG00000001983, EPlOGLG00000001984, EPlOGLG00000001985, EPlOGLG00000002088, EPlOGLG00000002101, EPlOGLG00000002103,
EPlOGLG00000002107, EPlOGLG00000002153, EPlOGLG00000002186, EPlOGLG00000002214, EPlOGLG00000002244, EPlOGLG00000002272, EPlOGLG00000002278, EPlOGLG00000002308, EPlOGLG00000002309, EPlOGLG00000002318, EPlOGLG00000002326, EPlOGLG00000002327, EPlOGLG00000002343, EPlOGLG00000002351, EPlOGLG00000002430, EPlOGLG00000002443, EPlOGLG00000002555, EPlOGLG00000002558, EPlOGLG00000002620, EPlOGLG00000002636, EPlOGLG00000002782, EPlOGLG00000002788, EPlOGLG00000002850, EPlOGLG00000002908, EPlOGLG00000002929,
EPlOGLG00000003057, EPlOGLG00000003059, EPlOGLG00000003090, EPlOGLG00000003098, EPlOGLG00000003103, EPlOGLG00000003105, EPlOGLG00000003108, EPlOGLG00000003139, EPlOGLG00000003160, EPlOGLG00000003175, EPlOGLG00000003595, EPlOGLG00000003730, EPlOGLG00000003743, EPlOGLG00000003913, EPlOGLG00000003914, EPlOGLG00000003934, EPlOGLG00000004011, EPlOGLG00000004082, EPlOGLG00000004143, EPlOGLG00000004199, EPlOGLG00000004225, EPlOGLG00000004256, EPlOGLG00000004324, EPlOGLG00000004358, EPlOGLG00000004369,
EPlOGLG00000004421, EPlOGLG00000004454, EPlOGLG00000004460, EPlOGLG00000004463, EPlOGLG00000004470, EPlOGLG00000004856, EPlOGLG00000004877, EPlOGLG00000004914, EPlOGLG00000004974, EPlOGLG00000005134, EPlOGLG00000005324, EPlOGLG00000005387, EPlOGLG00000005525, EPlOGLG00000005605, EPlOGLG00000005643, EPlOGLG00000005652, EPlOGLG00000005718, EPlOGLG00000005766, EPlOGLG00000005777, EPlOGLG00000005830, EPlOGLG00000005885, EPlOGLG00000005890, EPlOGLG00000006001, EPlOGLG00000006026, EPlOGLG00000006142,
EPlOGLG00000006181, EPlOGLG00000006297, EPlOGLG00000006324, EPlOGLG00000006367, EPlOGLG00000006532, EPlOGLG00000006697, EPlOGLG00000006727, EPlOGLG00000006863, EPlOGLG00000006885, EPlOGLG00000006946, EPlOGLG00000006981, EPlOGLG00000006988, EPlOGLG00000007186, EPlOGLG00000007217, EPlOGLG00000007236, EPlOGLG00000007247, EPlOGLG00000007281, EPlOGLG00000007459, EPlOGLG00000007463, EPlOGLG00000007492, EPlOGLG00000007525, EPlOGLG00000007538, EPlOGLG00000007679, EPlOGLG00000007757, EPlOGLG00000007845,
EPlOGLG00000007880, EPlOGLG00000007919, EPlOGLG00000007946, EPlOGLG00000008005, EPlOGLG00000008010, EPlOGLG00000008074, EPlOGLG00000008096, EPlOGLG00000008150, EPlOGLG00000008176, EPlOGLG00000008247, EPlOGLG00000008416, EPlOGLG00000008457, EPlOGLG00000008532, EPlOGLG00000008540, EPlOGLG00000008720, EPlOGLG00000008811, EPlOGLG00000009151, EPlOGLG00000009242, EPlOGLG00000009255, EPlOGLG00000009281, EPlOGLG00000009293, EPlOGLG00000009362, EPlOGLG00000009389, EPlOGLG00000009431, EPlOGLG00000009442,
EPlOGLG00000009479, EPlOGLG00000009540, EPlOGLG00000009584, EPlOGLG00000009768, EPlOGLG00000009806, EPlOGLG00000009814, EPlOGLG00000009841, EPlOGLG00000009921, EPlOGLG00000010051, EPlOGLG00000010093, EPlOGLG00000010111, EPlOGLG00000010141, EPlOGLG00000010273, EPlOGLG00000010279, EPlOGLG00000010284, EPlOGLG00000010286, EPlOGLG00000010300, EPlOGLG00000010302, EPlOGLG00000010327, EPlOGLG00000010665, EPlOGLG00000010712, EPlOGLG00000010735, EPlOGLG00000010772, EPlOGLG00000010916, EPlOGLG00000010920,
EPlOGLG00000010943, EPlOGLG00000010962, EPlOGLG00000011276, EPlOGLG00000011331, EPlOGLG00000011398, EPlOGLG00000011414, EPlOGLG00000011420, EPlOGLG00000011460, EPlOGLG00000011619, EPlOGLG00000011772, EPlOGLG00000011920, EPlOGLG00000011936, EPlOGLG00000011941, EPlOGLG00000011944, EPlOGLG00000011948, EPlOGLG00000012002, EPlOGLG00000012031, EPlOGLG00000012092, EPlOGLG00000012260, EPlOGLG00000012303, EPlOGLG00000012315, EPlOGLG00000012381, EPlOGLG00000012384, EPlOGLG00000012441, EPlOGLG00000012481,
EPlOGLG00000012628, EPlOGLG00000012653, EPlOGLG00000012875, EPlOGLG00000012893, EPlOGLG00000012997, EPlOGLG00000013051, EPlOGLG00000013061, EPlOGLG00000013133, EPlOGLG00000013187, EPlOGLG00000013217, EPlOGLG00000013234, EPlOGLG00000013263, EPlOGLG00000013336, EPlOGLG00000013369, EPlOGLG00000013446, EPlOGLG00000013610, EPlOGLG00000013733, EPlOGLG00000013741, EPlOGLG00000013773, EPlOGLG00000013808, EPlOGLG00000013864, EPlOGLG00000014316, EPlOGLG00000014442, EPlOGLG00000014605, EPlOGLG00000014663,
EPlOGLG00000014847, EPlOGLG00000014856, EPlOGLG00000014896, EPlOGLG00000014921, EPlOGLG00000014933, EPlOGLG00000015025, EPlOGLG00000015139, EPlOGLG00000015168, EPlOGLG00000015255, EPlOGLG00000015257, EPlOGLG00000015318, EPlOGLG00000015404, EPlOGLG00000015422, EPlOGLG00000015479, EPlOGLG00000015557, EPlOGLG00000015591, EPlOGLG00000015639, EPlOGLG00000015662, EPlOGLG00000015667, EPlOGLG00000015686, EPlOGLG00000015690, EPlOGLG00000015753, EPlOGLG00000015878, EPlOGLG00000015880, EPlOGLG00000015978,
EPlOGLG00000015990, EPlOGLG00000016071, EPlOGLG00000016127, EPlOGLG00000016140, EPlOGLG00000016142, EPlOGLG00000016151, EPlOGLG00000016157, EPlOGLG00000016163, EPlOGLG00000016208, EPlOGLG00000016274, EPlOGLG00000016285, EPlOGLG00000016316, EPlOGLG00000016349, EPlOGLG00000016354, EPlOGLG00000016435, EPlOGLG00000016475, EPlOGLG00000016484, EPlOGLG00000016527, EPlOGLG00000016565, EPlOGLG00000016569, EPlOGLG00000016580, EPlOGLG00000016645, EPlOGLG00000016659, EPlOGLG00000016672, EPlOGLG00000016677,
EPlOGLG00000016726, EPlOGLG00000016756, EPlOGLG00000016841, EPlOGLG00000016847, EPlOGLG00000016923, EPlOGLG00000016938, EPlOGLG00000017003, EPlOGLG00000017028, EPlOGLG00000017099, EPlOGLG00000017123, EPlOGLG00000017154, EPlOGLG00000017177, EPlOGLG00000017194, EPlOGLG00000017230, EPlOGLG00000017235, EPlOGLG00000017240, EPlOGLG00000017262, EPlOGLG00000017380, EPlOGLG00000017421, EPlOGLG00000017435, EPlOGLG00000017481, EPlOGLG00000017558, EPlOGLG00000017580, EPlOGLG00000017613, EPlOGLG00000017665,
EPlOGLG00000017725, EPlOGLG00000017726, EPlOGLG00000017742, EPlOGLG00000017849, EPlOGLG00000017941, EPlOGLG00000017962, EPlOGLG00000017970, EPlOGLG00000017979, EPlOGLG00000017994, EPlOGLG00000017998, EPlOGLG00000018030, EPlOGLG00000018105, EPlOGLG00000018182, EPlOGLG00000018217, EPlOGLG00000018252, EPlOGLG00000018274, EPlOGLG00000018283, EPlOGLG00000018300, EPlOGLG00000018312, EPlOGLG00000018442, EPlOGLG00000018443, EPlOGLG00000018447, EPlOGLG00000018451, EPlOGLG00000018459, EPlOGLG00000018475,
EPlOGLG00000018485, EPlOGLG00000018487, EPlOGLG00000018528, EPlOGLG00000018597, EPlOGLG00000018643, EPlOGLG00000018710, EPlOGLG00000018796, EPlOGLG00000018811, EPlOGLG00000018814, EPlOGLG00000018815, EPlOGLG00000018848, EPlOGLG00000018849, EPlOGLG00000018862, EPlOGLG00000018865, EPlOGLG00000018878, EPlOGLG00000018936, EPlOGLG00000018976, EPlOGLG00000018983, EPlOGLG00000018985, EPlOGLG00000019090, EPlOGLG00000019103, EPlOGLG00000019131, EPlOGLG00000019234, EPlOGLG00000019236, EPlOGLG00000019239,
EPlOGLG00000019370, EPlOGLG00000019372, EPlOGLG00000019377, EPlOGLG00000019385, EPlOGLG00000019416, EPlOGLG00000019426, EPlOGLG00000019458, EPlOGLG00000019577, EPlOGLG00000019615, EPlOGLG00000019625, EPlOGLG00000019651, EPlOGLG00000019711, EPlOGLG00000019842, EPlOGLG00000019846, EPlOGLG00000019865, EPlOGLG00000019868, EPlOGLG00000019870, EPlOGLG00000019871, EPlOGLG00000019879, EPlOGLG00000019889, EPlOGLG00000019891, EPlOGLG00000019900, EPlOGLG00000019907, EPlOGLG00000019908, EPlOGLG00000019910,
EPlOGLG00000019936, EPlOGLG00000019939, EPlOGLG00000019945, EPlOGLG00000019946, EPlOGLG00000019965, EPlOGLG00000019970, EPlOGLG00000019976, EPlOGLG00000019980, EPlOGLG00000019985, EPlOGLG00000020011, EPlOGLG00000020019, EPlOGLG00000020022, EPlOGLG00000020029, EPlOGLG00000020039, EPlOGLG00000020044, EPlOGLG00000020058, EPlOGLG00000020073, EPlOGLG00000020107, EPlOGLG00000020130, EPlOGLG00000020131, EPlOGLG00000020151, EPlOGLG00000020156, EPlOGLG00000020160, EPlOGLG00000020167, EPlOGLG00000020169,
EPlOGLG00000020174, EPlOGLG00000020186, EPlOGLG00000020189, EPlOGLG00000020194, EPlOGLG00000020199, EPlOGLG00000020205, EPlOGLG00000020210, EPlOGLG00000020221, EPlOGLG00000020231, EPlOGLG00000020260, EPlOGLG00000020278, EPlOGLG00000020282, EPlOGLG00000020284, EPlOGLG00000020285, EPlOGLG00000020286, EPlOGLG00000020289, EPlOGLG00000020290, EPlOGLG00000020296, EPlOGLG00000020467, EPlOGLG00000020496, EPlOGLG00000020503, EPlOGLG00000020518, EPlOGLG00000020525, EPlOGLG00000020620, EPlOGLG00000020638
